D-erythroascorbate biosynthesis in Botrytis tulipae

Class: Cofactor biosynthesis. Proteins placed by automatic annotation (unreviewed entries).

Sub-pathway: dehydro-D-arabinono-1,4-lactone from D-arabinose
Step 2 of 2: D-arabinono-1,4-lactone oxidase (EC 1.1.3.37). Genes: BTUL_0152g00140 (A0A4Z1EF64)
  D-arabinono-1,4-lactone + O2 = dehydro-D-arabinono-1,4-lactone + H2O2 + H(+) [RHEA:23756]
